# Pediococcus pentosaceus SL

Carbohydrate-active enzymes of this genome, by CAZy family (locus or protein name [GenBank protein]).
Taxonomy ID: 1255
Lineage: cellular organisms; Bacteria; Bacillati; Bacillota; Bacilli; Lactobacillales; Lactobacillaceae; Pediococcus
Glycoside Hydrolases (GH) in 14 proteins; GlycosylTransferases (GT) in 19 proteins; Carbohydrate Esterases (CE) in 2 proteins; Carbohydrate-Binding Modules (CBM) in 5 proteins

GH1 (3): ACP8HF_00635 [XSG72242.1]; ACP8HF_01450 [XSG72387.1]; ACP8HF_08440 [XSG72065.1]
GH2 (1): ACP8HF_01090 [XSG72321.1]
GH13 (1): ACP8HF_08585 (TreC) [XSG72091.1]
GH25 (1): ACP8HF_02895 [XSG72656.1]
GH43 (1): ACP8HF_00435 [XSG72208.1]
GH65 (1): ACP8HF_04770 [XSG71385.1]
GH73 (2): ACP8HF_02435 [XSG72573.1]; ACP8HF_06465 [XSG72980.1]
GH126 (1): ACP8HF_01775 [XSG72449.1]
GH170 (1): ACP8HF_01215 [XSG72345.1]
GHnc (1): ACP8HF_04190 [XSG72880.1]
GT2 (5): ACP8HF_00720 [XSG72254.1]; ACP8HF_07600 [XSG71904.1]; ACP8HF_00630 [XSG72241.1]; ACP8HF_02835 [XSG72645.1]; ACP8HF_01790 [XSG72452.1]
GT4 (5): ACP8HF_02830 [XSG72644.1]; ACP8HF_03020 [XSG72680.1]; ACP8HF_01185 [XSG72339.1]; ACP8HF_01190 [XSG72340.1]; ACP8HF_03025 [XSG72681.1]
GT8+GT8 (1): ACP8HF_01145 [XSG72331.1]
GT26 (1): ACP8HF_07215 [XSG71837.1]
GT28 (1): ACP8HF_05540 (MurG) [XSG71531.1]
GT51 (2): ACP8HF_03315 [XSG72961.1]; ACP8HF_04590 [XSG71350.1]
GT113 (1): ACP8HF_02845 [XSG72647.1]
GT119 (2): ACP8HF_06155 [XSG71637.1]; ACP8HF_05385 [XSG71501.1]
GT125 (1): ACP8HF_02850 [XSG72648.1]
CE9 (2): ACP8HF_08330 (NagA) [XSG72043.1]; ACP8HF_07225 (NagA) [XSG71839.1]
CBM50 (3): ACP8HF_05020 [XSG71430.1]; ACP8HF_00150 [XSG72159.1]; ACP8HF_06365 [XSG71677.1]
CBM50+CBM50 (1): ACP8HF_05425 [XSG71509.1]
CBM50+GHnc (1): ACP8HF_06370 [XSG71678.1]